# Cell division > meiotic recombination > DNA strand exchange > DMC1-recruitment protein (BRCA2)

Organism: Solanum lycopersicum
Source: MapMan bin assignment (MapMan store resource 539)

Genes assigned to this bin (2):
- Solyc02g050200
- Solyc02g050210

Identifier: 13.3.4.2
Parent bin: Cell division > meiotic recombination > DNA strand exchange
